Organism: Eragrostis curvula

Inferred computationally, by protein orthology, from the curated rice pathway; names of forms and residue numbers follow that pathway's proteins.

Steps in order:

Step 1. geranylgeranyl diphosphate+NADPH->dihydrogeranylgeranyl-PP+NADP+
Reaction: geranylgeranyl diphosphate + NADPH => dihydrogeranylgeranyl-PP + NADP+
Compartment: plastid stroma
Enzyme or catalyst: EJB05_20011, oxidoreductase activity, acting on the CH-CH group of donors, NAD or NADP as acceptor (EC 1.3.1)
Where:
  geranylgeranyl diphosphate = 2-trans,6-trans,10-trans-geranylgeranyl diphosphate
Followed by: step 2

Step 2. dihydrogeranylgeranyl-PP+NADPH->tetrahydrogeranylgeranyl-PP+NADP+
Reaction: NADPH + dihydrogeranylgeranyl-PP => tetrahydrogeranylgeranyl-PP + NADP+
Compartment: plastid stroma
Enzyme or catalyst: EJB05_20011, oxidoreductase activity, acting on the CH-CH group of donors, NAD or NADP as acceptor (EC 1.3.1)
Followed by: step 3

Step 3. tetrahydrogeranylgeranyl-PP+NADPH->phytyl-PP+NADP+
Reaction: tetrahydrogeranylgeranyl-PP + NADPH => phytyl-PP + NADP+
Compartment: plastid stroma
Enzyme or catalyst: EJB05_20011, oxidoreductase activity, acting on the CH-CH group of donors, NAD or NADP as acceptor (EC 1.3.1)
Where:
  phytyl-PP = (E)-3,7,11,15-tetramethylhexadec-2-en-1-yl diphosphate

Genes (1): EJB05_20011

Name of the pathway: Phytyl-PP biosynthesis
Plant Reactome R-ECU-1119602; GO: phytyl diphosphate biosynthetic process (GO:0033521)

Part of: Secondary metabolism